MapMan bin: Secondary metabolism > terpenoids > methylerythritol phosphate (MEP) pathway > 4-hydroxy-3-methylbut-2-enyl diphosphate reductase
Species: Petunia axillaris
Database: MapMan bin assignment (PLAZA 5.0)
Identifier: 9.1.2.8
Parent bin: Secondary metabolism > terpenoids > methylerythritol phosphate (MEP) pathway

Genes assigned to this bin (1):
- Peaxi162Scf00016g01127
